Organism: Chromohalobacter beijerinckii. Proteins placed by automatic annotation (unreviewed entries).

Member: D-glycero-beta-D-manno-heptose-7-phosphate kinase (EC 2.7.1.167); D-glycero-beta-D-manno-heptose 1-phosphate adenylyltransferase (EC 2.7.7.70). Genes: hldE (BTW10_05355, A0A1Q8TF97)
  D-glycero-beta-D-manno-heptose 7-phosphate + ATP = D-glycero-beta-D-manno-heptose 1,7-bisphosphate + ADP + H(+) [RHEA:27473]
  D-glycero-beta-D-manno-heptose 1-phosphate + ATP + H(+) = ADP-D-glycero-beta-D-manno-heptose + diphosphate [RHEA:27465]
Member: lipid IVA 3-deoxy-D-manno-octulosonic acid transferase (EC 2.4.99.12). Genes: BTW10_05360 (A0A1Q8TF62)
  lipid IVA (E. coli) + CMP-3-deoxy-beta-D-manno-octulosonate = alpha-Kdo-(2->6)-lipid IVA (E. coli) + CMP + H(+) [RHEA:28066]
Member: 3-deoxy-D-manno-octulosonic acid kinase (EC 2.7.1.166). Genes: kdkA (BTW10_05345, A0A1Q8TF78)
  an alpha-Kdo-(2->6)-lipid IVA + ATP = a 4-O-phospho-alpha-Kdo-(2->6)-lipid IVA + ADP + H(+) [RHEA:74271]

Pathway: LPS core biosynthesis (bacterial outer membrane biogenesis) in Chromohalobacter beijerinckii.
